Target: Ndufaf6
Organism: Mus musculus (translated from human by orthology)
Identifier: A2AIL4
Protein name: NADH dehydrogenase (ubiquinone) complex I, assembly factor 6

Regulation collected from pathway and interaction resources:
Foxa1 (Hepatocyte nuclear factor 3-alpha) regulates transcription of Ndufaf6 [PAZAR, ReMap, DoRothEA confidence B; PMID 21572391]
Foxp3 (Forkhead box protein P3) regulates transcription of Ndufaf6 [HTRIdb; PMID 20554955]
Transcription factors without a cited paper, each regulates transcription of Ndufaf6: E2f1 [PAZAR, ReMap, RegNetwork, TRED, DoRothEA confidence A]